Coenzyme A biosynthesis in Acidihalobacter aeolianus

Class: Cofactor biosynthesis. Proteins placed by automatic annotation (unreviewed entries).

Sub-pathway: CoA from (R)-pantothenate
Step 3 of 5: phosphopantothenoylcysteine decarboxylase (EC 4.1.1.36); phosphopantothenate--cysteine ligase (CTP) (EC 6.3.2.5). Genes: coaBC (BJI67_15105, A0A1D8KB77)
  N-[(R)-4-phosphopantothenoyl]-L-cysteine + H(+) = (R)-4'-phosphopantetheine + CO2 [RHEA:16793]
  (R)-4'-phosphopantothenate + L-cysteine + CTP = N-[(R)-4-phosphopantothenoyl]-L-cysteine + CMP + diphosphate + H(+) [RHEA:19397]
Step 4 of 5: pantetheine-phosphate adenylyltransferase (EC 2.7.7.3). Genes: coaD (BJI67_01120, A0A1D8K4G5)
  (R)-4'-phosphopantetheine + ATP + H(+) = 3'-dephospho-CoA + diphosphate [RHEA:19801]
Step 5 of 5: dephospho-CoA kinase (EC 2.7.1.24). Genes: coaE (BJI67_13270, A0A1D8KAA0)
  3'-dephospho-CoA + ATP = ADP + CoA + H(+) [RHEA:18245]
